fwgem Scytosiphon promiscuus MALE: Reactions with no subsystem (part 4 of 8)
Organism: Scytosiphon promiscuus
921 reactions and 2293 genes.

- L-methionine + hydrogen peroxide => L-methionine-(S)-S-oxide + H2O in the cytosol. RXN0-7187, no gene assigned.
- L-methionine-(S)-S-oxide + a reduced thioredoxin => L-methionine + an oxidized thioredoxin + H2O in the cytosol. L-methionine:thioredoxin-disulfide S-oxidoreductase, encoded by (S_promiscuus_M_contig20_5790_1) or (S_promiscuus_M_contig14_2747_1).
- L-methionine + hydrogen peroxide => L-methionine-(R)-S-oxide + H2O in the cytosol. RXN0-7188, no gene assigned.
- L-homoserine => 2-oxobutanoate + ammonium in the cytosol. cystathionine gamma-lyase, encoded by (S_promiscuus_M_contig32_10296_1) or (S_promiscuus_M_contig19_4346_1) or (S_promiscuus_M_contig49_14167_1).
- 3-methylbutanoyl-CoA + an [apo BCAA dehydrogenase E2 protein] N6-dihydrolipoyl-L-lysine <=> a [apo BCAA dehydrogenase E2 protein] N6-S-[3-methylbutanoyl]dihydrolipoyl-L-lysine + CoA in the cytosol. dihydrolipoyllysine-residue (3-methylbutanoyl)transferase, encoded by S_promiscuus_M_contig3_8887_1.
- 3'-phosphoadenylyl-sulfate + a keratan => adenosine 3',5'-bisphosphate + a keratan sulfate + H+ in the cytosol. 3'-phosphoadenylyl keratan sulfotransferase, encoded by (S_promiscuus_M_contig13_2640_1 and S_promiscuus_M_contig7_17224_1) or (S_promiscuus_M_contig7_17224_1) or (S_promiscuus_M_contig24_7026_1) or (S_promiscuus_M_contig13_2640_1).
- L-iditol + NAD+ <=> keto-L-sorbose + NADH + H+ in the cytosol. L-iditol:NAD+ 2-oxidoreductase, encoded by S_promiscuus_M_contig28_8290_1.
- keto-L-sorbose <=> L-sorbopyranose in the cytosol. RXN-14811, no gene assigned.
- L-idonate + NADP+ => 5-dehydro-D-gluconate + NADPH + H+ in the cytosol. L-idonate 2-dehydrogenase, encoded by S_promiscuus_M_contig23_6694_1.
- GDP + α-D-mannose 1-phosphate + H+ => phosphate + GDP-α-D-mannose in the cytosol. mannose-1-phosphate guanylyltransferase (GDP), encoded by S_promiscuus_M_contig11_1634_1.
- GDP-α-D-mannose + Man9GlcNAc2-[protein] (isomer 9A1,2,3,4B1,3) => a [protein]-L-asparagine-[(mannosyl)10(N-acetylglucosaminyl)2] (isomer 8A1,2,3,4B1,2,4) + GDP + H+ in the cytosol. alpha-1,6-mannosyltransferase, encoded by (S_promiscuus_M_contig27_7902_1) or (S_promiscuus_M_contig51_15187_1).
- (2S)-2-methylbutanoyl-CoA + an [apo BCAA dehydrogenase E2 protein] N6-dihydrolipoyl-L-lysine <=> an [apo BCAA dehydrogenase E2 protein] N6-S-[2-methylbutanoyl]dihydrolipoyl-L-lysine + CoA in the cytosol. dihydrolipoyllysine-residue (2-methylbutanoyl)transferase, encoded by S_promiscuus_M_contig3_8887_1.
- (3S)-3-methyl-2-oxopentanoate + a [BCAA dehydrogenase E2 protein] N6-lipoyl-L-lysine + H+ <=> an [apo BCAA dehydrogenase E2 protein] N6-S-[2-methylbutanoyl]dihydrolipoyl-L-lysine + CO2 in the cytosol. 3-methyl-2-oxobutanoate dehydrogenase [(S)-2-methylbutanoyl-transferring), encoded by (S_promiscuus_M_contig9_19094_1) or (S_promiscuus_M_contig3_8888_1) or (S_promiscuus_M_contig25_7322_1) or (S_promiscuus_M_contig8_18304_1) or (S_promiscuus_M_contig8_18303_1).
- an N10-formyltetrahydrofolate + an L-methionyl-[initiator tRNAMet] => a tetrahydrofolate + an N-formyl-L-methionyl-[initiator tRNAmet] + H+ in the cytosol. 10-formyltetrahydrofolate:L-methionyl-tRNA N-formyltransferase, encoded by S_promiscuus_M_contig10_1274_1.
- (S)-methylmalonyl-CoA + H+ => CO2 + propanoyl-CoA in the cytosol. (S)-2-Methyl-3-oxopropanoyl-CoA carboxy-lyase, encoded by S_promiscuus_M_contig2_5009_1.
- propanoyl-CoA + L-carnitine => O-propanoyl-L-carnitine + CoA in the cytosol. RXN-18367, encoded by (S_promiscuus_M_contig19_4659_1) or (S_promiscuus_M_contig13_2403_1).
- an N-acyl-D-mannosamine + ATP <=> an N-acyl-α-D-mannosamine 6-phosphate + ADP + H+ in the cytosol. ATP:N-acetylmannosamine 6-phosphotransferase, encoded by S_promiscuus_M_contig45_13600_1.
- an oxidized hemoprotein + NADPH + H+ => a reduced hemoprotein + NADP+ in the cytosol. CPR, encoded by (S_promiscuus_M_contig24_7175_1 and S_promiscuus_M_contig24_7179_1 and S_promiscuus_M_contig24_7177_1) or (S_promiscuus_M_contig24_7178_1) or (S_promiscuus_M_contig13_2313_1 and S_promiscuus_M_contig13_2314_1) or (S_promiscuus_M_contig18_4148_1) or (S_promiscuus_M_contig13_2313_1) or (S_promiscuus_M_contig18_4148_1 and S_promiscuus_M_contig18_4149_1) or (S_promiscuus_M_contig13_2314_1) or (S_promiscuus_M_contig6_16302_1) or (S_promiscuus_M_contig38_11587_1) or (S_promiscuus_M_contig24_7176_1) or (S_promiscuus_M_contig24_7175_1 and S_promiscuus_M_contig24_7179_1) or (S_promiscuus_M_contig36_11139_1 and S_promiscuus_M_contig36_11141_1).
- H2O + a nucleoside triphosphate => a nucleoside diphosphate + H+ + phosphate in the cytosol. nucleoside-triphosphatase, encoded by (S_promiscuus_M_contig2_5292_1) or (S_promiscuus_M_contig14_2714_1) or (S_promiscuus_M_contig30_9787_1) or (S_promiscuus_M_contig23_6674_1) or (S_promiscuus_M_contig34_10796_1) or (S_promiscuus_M_contig21_6292_1) or (S_promiscuus_M_contig11_1540_1) or (S_promiscuus_M_contig30_9644_1) or (S_promiscuus_M_contig3_8742_1) or (S_promiscuus_M_contig2_4971_1) or (S_promiscuus_M_contig34_10760_1) or (S_promiscuus_M_contig5_14869_1) or (S_promiscuus_M_contig37_11369_1) or (S_promiscuus_M_contig4_12359_1) or (S_promiscuus_M_contig14_2675_1) or (S_promiscuus_M_contig97_19190_1) or (S_promiscuus_M_contig34_10757_1) or (S_promiscuus_M_contig4_12556_1) or (S_promiscuus_M_contig35_10873_1) or (S_promiscuus_M_contig36_11196_1) or (S_promiscuus_M_contig15_3269_1) or (S_promiscuus_M_contig51_15249_1) or (S_promiscuus_M_contig16_3447_1) or (S_promiscuus_M_contig19_4519_1) or (S_promiscuus_M_contig10_1133_1) or (S_promiscuus_M_contig25_7248_1) or (S_promiscuus_M_contig38_11527_1) or (S_promiscuus_M_contig27_7871_1) or (S_promiscuus_M_contig25_7286_1) or (S_promiscuus_M_contig28_8209_1) or (S_promiscuus_M_contig8_17837_1) or (S_promiscuus_M_contig11_1773_1) or (S_promiscuus_M_contig23_6604_1) or (S_promiscuus_M_contig3_9233_1) or (S_promiscuus_M_contig7_17228_1) or (S_promiscuus_M_contig29_8406_1) or (S_promiscuus_M_contig5_14998_1) or (S_promiscuus_M_contig21_6120_1) or (S_promiscuus_M_contig3_8728_1) or (S_promiscuus_M_contig5_14377_1) or (S_promiscuus_M_contig11_1781_1) or (S_promiscuus_M_contig2_5479_1) or (S_promiscuus_M_contig2_5397_1) or (S_promiscuus_M_contig3_8823_1) or (S_promiscuus_M_contig7_17461_1) or (S_promiscuus_M_contig55_15546_1) or (S_promiscuus_M_contig1_700_1) or (S_promiscuus_M_contig9_18791_1) or (S_promiscuus_M_contig1_297_1) or (S_promiscuus_M_contig18_4074_1) or (S_promiscuus_M_contig46_13842_1) or (S_promiscuus_M_contig28_8131_1) or (S_promiscuus_M_contig15_3402_1) or (S_promiscuus_M_contig55_15595_1) or (S_promiscuus_M_contig27_7873_1) or (S_promiscuus_M_contig16_3668_1) or (S_promiscuus_M_contig10_1080_1) or (S_promiscuus_M_contig4_12298_1) or (S_promiscuus_M_contig3_9010_1) or (S_promiscuus_M_contig2_4877_1) or (S_promiscuus_M_contig6_16022_1) or (S_promiscuus_M_contig13_2511_1) or (S_promiscuus_M_contig19_4437_1) or (S_promiscuus_M_contig8_18434_1) or (S_promiscuus_M_contig38_11549_1) or (S_promiscuus_M_contig38_11628_1) or (S_promiscuus_M_contig4_12083_1) or (S_promiscuus_M_contig20_5871_1) or (S_promiscuus_M_contig7_17325_1) or (S_promiscuus_M_contig55_15557_1) or (S_promiscuus_M_contig18_4140_1) or (S_promiscuus_M_contig19_4349_1) or (S_promiscuus_M_contig13_2600_1) or (S_promiscuus_M_contig4_12158_1) or (S_promiscuus_M_contig6_16439_1) or (S_promiscuus_M_contig8_17943_1) or (S_promiscuus_M_contig4_12537_1) or (S_promiscuus_M_contig12_2018_1) or (S_promiscuus_M_contig23_6746_1) or (S_promiscuus_M_contig21_6105_1) or (S_promiscuus_M_contig7_17447_1) or (S_promiscuus_M_contig19_4438_1) or (S_promiscuus_M_contig3_9058_1) or (S_promiscuus_M_contig3_9167_1) or (S_promiscuus_M_contig105_1324_1) or (S_promiscuus_M_contig24_7015_1) or (S_promiscuus_M_contig51_15239_1) or (S_promiscuus_M_contig54_15485_1) or (S_promiscuus_M_contig8_17953_1) or (S_promiscuus_M_contig5_14602_1) or (S_promiscuus_M_contig8_18196_1) or (S_promiscuus_M_contig19_4388_1) or (S_promiscuus_M_contig29_8651_1) or (S_promiscuus_M_contig8_17878_1) or (S_promiscuus_M_contig7_17335_1) or (S_promiscuus_M_contig6_16160_1) or (S_promiscuus_M_contig31_9973_1) or (S_promiscuus_M_contig35_10870_1) or (S_promiscuus_M_contig14_2735_1) or (S_promiscuus_M_contig16_3565_1) or (S_promiscuus_M_contig3_8970_1) or (S_promiscuus_M_contig34_10594_1) or (S_promiscuus_M_contig36_11236_1) or (S_promiscuus_M_contig10_963_1) or (S_promiscuus_M_contig7_17540_1) or (S_promiscuus_M_contig1_137_1) or (S_promiscuus_M_contig11_1569_1) or (S_promiscuus_M_contig4_12229_1) or (S_promiscuus_M_contig63_16804_1) or (S_promiscuus_M_contig23_6679_1) or (S_promiscuus_M_contig19_4607_1) or (S_promiscuus_M_contig9_19032_1) or (S_promiscuus_M_contig56_15639_1) or (S_promiscuus_M_contig4_12474_1) or (S_promiscuus_M_contig2_5195_1) or (S_promiscuus_M_contig35_10859_1) or (S_promiscuus_M_contig17_3819_1) or (S_promiscuus_M_contig56_15664_1) or (S_promiscuus_M_contig3_9403_1) or (S_promiscuus_M_contig3_9379_1) or (S_promiscuus_M_contig8_18418_1) or (S_promiscuus_M_contig44_13507_1) or (S_promiscuus_M_contig33_10404_1) or (S_promiscuus_M_contig20_5708_1) or (S_promiscuus_M_contig14_2846_1) or (S_promiscuus_M_contig2_5120_1) or (S_promiscuus_M_contig15_3285_1) or (S_promiscuus_M_contig2_4786_1) or (S_promiscuus_M_contig56_15663_1) or (S_promiscuus_M_contig24_7182_1) or (S_promiscuus_M_contig16_3723_1) or (S_promiscuus_M_contig21_6250_1) or (S_promiscuus_M_contig3_9373_1) or (S_promiscuus_M_contig42_13271_1) or (S_promiscuus_M_contig51_15183_1) or (S_promiscuus_M_contig19_4604_1) or (S_promiscuus_M_contig10_1209_1) or (S_promiscuus_M_contig30_9606_1) or (S_promiscuus_M_contig37_11389_1) or (S_promiscuus_M_contig24_7094_1) or (S_promiscuus_M_contig2_5480_1) or (S_promiscuus_M_contig6_16310_1) or (S_promiscuus_M_contig13_2141_1) or (S_promiscuus_M_contig21_6293_1) or (S_promiscuus_M_contig11_1703_1) or (S_promiscuus_M_contig39_11941_1) or (S_promiscuus_M_contig15_3205_1) or (S_promiscuus_M_contig4_12644_1) or (S_promiscuus_M_contig55_15604_1) or (S_promiscuus_M_contig33_10513_1) or (S_promiscuus_M_contig34_10758_1) or (S_promiscuus_M_contig33_10544_1) or (S_promiscuus_M_contig8_18430_1) or (S_promiscuus_M_contig2_5651_1) or (S_promiscuus_M_contig60_16656_1) or (S_promiscuus_M_contig2_4822_1) or (S_promiscuus_M_contig10_911_1) or (S_promiscuus_M_contig49_14159_1) or (S_promiscuus_M_contig30_9720_1) or (S_promiscuus_M_contig33_10440_1) or (S_promiscuus_M_contig29_8495_1) or (S_promiscuus_M_contig17_3946_1) or (S_promiscuus_M_contig3_9327_1) or (S_promiscuus_M_contig22_6564_1) or (S_promiscuus_M_contig8_18319_1) or (S_promiscuus_M_contig19_4443_1) or (S_promiscuus_M_contig3_8924_1) or (S_promiscuus_M_contig18_4183_1) or (S_promiscuus_M_contig31_10052_1) or (S_promiscuus_M_contig50_15044_1) or (S_promiscuus_M_contig19_4377_1) or (S_promiscuus_M_contig10_1213_1) or (S_promiscuus_M_contig44_13472_1) or (S_promiscuus_M_contig17_3807_1) or (S_promiscuus_M_contig30_9778_1) or (S_promiscuus_M_contig52_15310_1) or (S_promiscuus_M_contig50_15046_1) or (S_promiscuus_M_contig24_7213_1) or (S_promiscuus_M_contig13_2383_1) or (S_promiscuus_M_contig10_994_1) or (S_promiscuus_M_contig5_14937_1) or (S_promiscuus_M_contig28_8144_1) or (S_promiscuus_M_contig98_19192_1) or (S_promiscuus_M_contig26_7614_1) or (S_promiscuus_M_contig8_18458_1) or (S_promiscuus_M_contig9_18792_1) or (S_promiscuus_M_contig16_3430_1) or (S_promiscuus_M_contig1_657_1) or (S_promiscuus_M_contig26_7537_1) or (S_promiscuus_M_contig18_4225_1) or (S_promiscuus_M_contig11_1393_1) or (S_promiscuus_M_contig32_10140_1) or (S_promiscuus_M_contig24_7095_1) or (S_promiscuus_M_contig1_460_1) or (S_promiscuus_M_contig8_18011_1) or (S_promiscuus_M_contig57_15785_1) or (S_promiscuus_M_contig8_17989_1) or (S_promiscuus_M_contig10_1258_1) or (S_promiscuus_M_contig9_18672_1) or (S_promiscuus_M_contig1_659_1) or (S_promiscuus_M_contig18_4317_1) or (S_promiscuus_M_contig4_12312_1) or (S_promiscuus_M_contig43_13436_1) or (S_promiscuus_M_contig6_16365_1) or (S_promiscuus_M_contig59_15884_1) or (S_promiscuus_M_contig34_10756_1) or (S_promiscuus_M_contig48_14025_1) or (S_promiscuus_M_contig12_1839_1) or (S_promiscuus_M_contig8_18299_1) or (S_promiscuus_M_contig25_7443_1) or (S_promiscuus_M_contig8_18411_1) or (S_promiscuus_M_contig3_9378_1) or (S_promiscuus_M_contig2_5331_1) or (S_promiscuus_M_contig35_10869_1) or (S_promiscuus_M_contig3_9497_1) or (S_promiscuus_M_contig8_18221_1) or (S_promiscuus_M_contig9_18720_1) or (S_promiscuus_M_contig48_14081_1) or (S_promiscuus_M_contig84_18566_1) or (S_promiscuus_M_contig1_373_1) or (S_promiscuus_M_contig7_17446_1) or (S_promiscuus_M_contig27_8022_1) or (S_promiscuus_M_contig25_7305_1) or (S_promiscuus_M_contig4_12356_1) or (S_promiscuus_M_contig1_249_1) or (S_promiscuus_M_contig4_12136_1) or (S_promiscuus_M_contig42_13273_1) or (S_promiscuus_M_contig30_9821_1) or (S_promiscuus_M_contig11_1452_1) or (S_promiscuus_M_contig19_4562_1) or (S_promiscuus_M_contig5_14642_1) or (S_promiscuus_M_contig45_13660_1) or (S_promiscuus_M_contig3_8795_1) or (S_promiscuus_M_contig24_6984_1) or (S_promiscuus_M_contig7_17272_1) or (S_promiscuus_M_contig16_3512_1) or (S_promiscuus_M_contig22_6375_1) or (S_promiscuus_M_contig1_571_1) or (S_promiscuus_M_contig10_964_1) or (S_promiscuus_M_contig2_4774_1) or (S_promiscuus_M_contig49_14243_1) or (S_promiscuus_M_contig6_16464_1) or (S_promiscuus_M_contig19_4590_1) or (S_promiscuus_M_contig27_8027_1) or (S_promiscuus_M_contig36_11034_1) or (S_promiscuus_M_contig8_17990_1) or (S_promiscuus_M_contig25_7317_1) or (S_promiscuus_M_contig1_709_1) or (S_promiscuus_M_contig23_6914_1) or (S_promiscuus_M_contig52_15269_1) or (S_promiscuus_M_contig22_6480_1) or (S_promiscuus_M_contig5_14493_1) or (S_promiscuus_M_contig37_11325_1) or (S_promiscuus_M_contig34_10630_1) or (S_promiscuus_M_contig3_8994_1) or (S_promiscuus_M_contig29_8529_1) or (S_promiscuus_M_contig42_13142_1) or (S_promiscuus_M_contig2_5405_1) or (S_promiscuus_M_contig7_17250_1) or (S_promiscuus_M_contig84_18567_1) or (S_promiscuus_M_contig3_9465_1) or (S_promiscuus_M_contig6_16353_1) or (S_promiscuus_M_contig1_506_1) or (S_promiscuus_M_contig52_15263_1) or (S_promiscuus_M_contig5_14849_1) or (S_promiscuus_M_contig30_9776_1) or (S_promiscuus_M_contig40_12812_1) or (S_promiscuus_M_contig56_15665_1) or (S_promiscuus_M_contig33_10400_1) or (S_promiscuus_M_contig5_14801_1) or (S_promiscuus_M_contig19_4692_1) or (S_promiscuus_M_contig8_18450_1) or (S_promiscuus_M_contig11_1711_1) or (S_promiscuus_M_contig21_6040_1) or (S_promiscuus_M_contig34_10782_1) or (S_promiscuus_M_contig13_2316_1) or (S_promiscuus_M_contig8_17907_1) or (S_promiscuus_M_contig1_400_1) or (S_promiscuus_M_contig36_11059_1) or (S_promiscuus_M_contig11_1713_1) or (S_promiscuus_M_contig4_12032_1) or (S_promiscuus_M_contig51_15144_1) or (S_promiscuus_M_contig6_16259_1) or (S_promiscuus_M_contig10_871_1) or (S_promiscuus_M_contig15_3369_1) or (S_promiscuus_M_contig3_8760_1) or (S_promiscuus_M_contig2_5333_1) or (S_promiscuus_M_contig3_9489_1) or (S_promiscuus_M_contig19_4656_1) or (S_promiscuus_M_contig44_13467_1) or (S_promiscuus_M_contig7_17539_1) or (S_promiscuus_M_contig10_958_1) or (S_promiscuus_M_contig34_10595_1) or (S_promiscuus_M_contig37_11457_1) or (S_promiscuus_M_contig8_17988_1) or (S_promiscuus_M_contig33_10426_1) or (S_promiscuus_M_contig35_10874_1) or (S_promiscuus_M_contig3_9511_1) or (S_promiscuus_M_contig10_1215_1) or (S_promiscuus_M_contig5_14290_1) or (S_promiscuus_M_contig8_18106_1) or (S_promiscuus_M_contig33_10470_1) or (S_promiscuus_M_contig7_17475_1) or (S_promiscuus_M_contig28_8086_1) or (S_promiscuus_M_contig8_18201_1) or (S_promiscuus_M_contig5_14335_1) or (S_promiscuus_M_contig7_17079_1) or (S_promiscuus_M_contig12_1838_1) or (S_promiscuus_M_contig1_183_1) or (S_promiscuus_M_contig19_4444_1) or (S_promiscuus_M_contig48_14058_1) or (S_promiscuus_M_contig3_9213_1) or (S_promiscuus_M_contig2_5087_1) or (S_promiscuus_M_contig35_10834_1) or (S_promiscuus_M_contig18_4133_1) or (S_promiscuus_M_contig19_4693_1) or (S_promiscuus_M_contig2_5468_1) or (S_promiscuus_M_contig1_637_1) or (S_promiscuus_M_contig13_2474_1) or (S_promiscuus_M_contig41_13033_1) or (S_promiscuus_M_contig3_9206_1) or (S_promiscuus_M_contig23_6748_1) or (S_promiscuus_M_contig21_6035_1) or (S_promiscuus_M_contig9_18918_1) or (S_promiscuus_M_contig33_10484_1) or (S_promiscuus_M_contig5_14324_1) or (S_promiscuus_M_contig1_187_1) or (S_promiscuus_M_contig27_8028_1) or (S_promiscuus_M_contig31_10116_1) or (S_promiscuus_M_contig4_12481_1) or (S_promiscuus_M_contig9_18625_1) or (S_promiscuus_M_contig4_12112_1) or (S_promiscuus_M_contig16_3667_1) or (S_promiscuus_M_contig35_10875_1) or (S_promiscuus_M_contig38_11629_1) or (S_promiscuus_M_contig30_9796_1) or (S_promiscuus_M_contig13_2544_1) or (S_promiscuus_M_contig21_6219_1) or (S_promiscuus_M_contig3_8784_1) or (S_promiscuus_M_contig23_6719_1) or (S_promiscuus_M_contig38_11561_1) or (S_promiscuus_M_contig6_16308_1) or (S_promiscuus_M_contig10_917_1) or (S_promiscuus_M_contig1_635_1) or (S_promiscuus_M_contig22_6516_1) or (S_promiscuus_M_contig16_3542_1) or (S_promiscuus_M_contig26_7508_1) or (S_promiscuus_M_contig49_14219_1) or (S_promiscuus_M_contig55_15617_1) or (S_promiscuus_M_contig22_6512_1) or (S_promiscuus_M_contig8_18107_1) or (S_promiscuus_M_contig24_7161_1) or (S_promiscuus_M_contig8_18115_1) or (S_promiscuus_M_contig11_1820_1) or (S_promiscuus_M_contig12_2032_1) or (S_promiscuus_M_contig28_8091_1) or (S_promiscuus_M_contig25_7238_1) or (S_promiscuus_M_contig7_17077_1) or (S_promiscuus_M_contig16_3487_1) or (S_promiscuus_M_contig45_13703_1) or (S_promiscuus_M_contig19_4606_1) or (S_promiscuus_M_contig105_1318_1) or (S_promiscuus_M_contig34_10714_1) or (S_promiscuus_M_contig1_217_1) or (S_promiscuus_M_contig5_14913_1) or (S_promiscuus_M_contig7_17016_1) or (S_promiscuus_M_contig28_8206_1) or (S_promiscuus_M_contig4_12191_1) or (S_promiscuus_M_contig10_1045_1) or (S_promiscuus_M_contig2_4800_1) or (S_promiscuus_M_contig8_18259_1) or (S_promiscuus_M_contig3_8741_1) or (S_promiscuus_M_contig4_12154_1) or (S_promiscuus_M_contig17_3937_1) or (S_promiscuus_M_contig11_1389_1) or (S_promiscuus_M_contig10_870_1) or (S_promiscuus_M_contig1_593_1) or (S_promiscuus_M_contig20_5826_1) or (S_promiscuus_M_contig14_2837_1) or (S_promiscuus_M_contig39_11789_1) or (S_promiscuus_M_contig11_1725_1) or (S_promiscuus_M_contig49_14236_1) or (S_promiscuus_M_contig11_1723_1) or (S_promiscuus_M_contig18_4214_1) or (S_promiscuus_M_contig2_5457_1) or (S_promiscuus_M_contig35_10872_1) or (S_promiscuus_M_contig16_3641_1) or (S_promiscuus_M_contig11_1586_1).
- a monoamide of a dicarboxylate + H2O => a dicarboxylate + ammonium in the cytosol. alpha-keto acid-omega-amidase, encoded by (S_promiscuus_M_contig3_9408_1) or (S_promiscuus_M_contig10_1294_1 and S_promiscuus_M_contig14_3095_1) or (S_promiscuus_M_contig39_11970_1) or (S_promiscuus_M_contig36_11273_1).
- a [protein]-L-proline (ω = 180) <=> a [protein]-L-proline (ω = 0) in the cytosol. Peptidylproline cis-trans-isomerase, encoded by (S_promiscuus_M_contig16_3444_1) or (S_promiscuus_M_contig25_7447_1) or (S_promiscuus_M_contig22_6481_1) or (S_promiscuus_M_contig26_7778_1) or (S_promiscuus_M_contig5_14845_1) or (S_promiscuus_M_contig7_17531_1) or (S_promiscuus_M_contig8_17936_1) or (S_promiscuus_M_contig2_4758_1) or (S_promiscuus_M_contig11_1575_1) or (S_promiscuus_M_contig2_5633_1) or (S_promiscuus_M_contig52_15263_1) or (S_promiscuus_M_contig18_4147_1) or (S_promiscuus_M_contig2_4824_1) or (S_promiscuus_M_contig5_14504_1) or (S_promiscuus_M_contig8_18046_1) or (S_promiscuus_M_contig25_7270_1) or (S_promiscuus_M_contig24_6929_1) or (S_promiscuus_M_contig35_11009_1) or (S_promiscuus_M_contig36_11176_1) or (S_promiscuus_M_contig21_6200_1) or (S_promiscuus_M_contig11_1611_1) or (S_promiscuus_M_contig6_16324_1) or (S_promiscuus_M_contig3_8746_1) or (S_promiscuus_M_contig26_7529_1) or (S_promiscuus_M_contig29_8635_1) or (S_promiscuus_M_contig6_16257_1) or (S_promiscuus_M_contig60_16622_1) or (S_promiscuus_M_contig2_4790_1) or (S_promiscuus_M_contig2_5443_1) or (S_promiscuus_M_contig22_6526_1) or (S_promiscuus_M_contig3_9323_1) or (S_promiscuus_M_contig14_2769_1) or (S_promiscuus_M_contig6_16241_1) or (S_promiscuus_M_contig11_1601_1) or (S_promiscuus_M_contig16_3413_1) or (S_promiscuus_M_contig2_5105_1) or (S_promiscuus_M_contig35_10802_1) or (S_promiscuus_M_contig7_17555_1) or (S_promiscuus_M_contig54_15502_1) or (S_promiscuus_M_contig10_1240_1) or (S_promiscuus_M_contig25_7460_1) or (S_promiscuus_M_contig1_100_1) or (S_promiscuus_M_contig14_3064_1) or (S_promiscuus_M_contig19_4584_1) or (S_promiscuus_M_contig13_2188_1) or (S_promiscuus_M_contig39_11927_1) or (S_promiscuus_M_contig32_10303_1) or (S_promiscuus_M_contig30_9809_1) or (S_promiscuus_M_contig3_8755_1) or (S_promiscuus_M_contig4_12139_1) or (S_promiscuus_M_contig35_10947_1) or (S_promiscuus_M_contig37_11401_1) or (S_promiscuus_M_contig5_14504_1 and S_promiscuus_M_contig3_9323_1) or (S_promiscuus_M_contig51_15186_1 and S_promiscuus_M_contig7_17531_1 and S_promiscuus_M_contig8_18046_1) or (S_promiscuus_M_contig22_6374_1).
- 3-phenyl-2-oxopropanoate <=> enol-phenylpyruvate in the cytosol. Phenylpyruvate keto-enol-isomerase, no gene assigned.
- N1-acetylspermine + dioxygen + H2O => N1-acetylspermidine + 3-aminopropanal + hydrogen peroxide in the cytosol. Polyamine oxidase, encoded by (S_promiscuus_M_contig6_16277_1) or (S_promiscuus_M_contig60_16665_1).
- a 3'-phosphopolynucleotide + H2O => a polynucleotide without a 3'-phosphate + phosphate in the cytosol. polynucleotide 3'-phosphatase, encoded by (S_promiscuus_M_contig1_407_1) or (S_promiscuus_M_contig40_12861_1) or (S_promiscuus_M_contig27_7841_1).
- a 5'-dephospho-[DNA] + ATP <=> a 5'-phospho-[DNA] + ADP + H+ in the cytosol. 5'-hydroxyl RNA kinase, encoded by (S_promiscuus_M_contig27_7841_1) or (S_promiscuus_M_contig54_15488_1) or (S_promiscuus_M_contig1_373_1) or (S_promiscuus_M_contig71_17637_1) or (S_promiscuus_M_contig3_9174_1) or (S_promiscuus_M_contig40_12861_1) or (S_promiscuus_M_contig51_15218_1 and S_promiscuus_M_contig51_15200_1) or (S_promiscuus_M_contig51_15218_1).
- prephenate + NADP+ => 3-(4-hydroxyphenyl)pyruvate + CO2 + NADPH in the cytosol. Prephenate:NADP+ oxidoreductase(decarboxylating), encoded by S_promiscuus_M_contig13_2189_1.
- L(or D)-O-phosphoserine + H2O + H+ => D-or-L-serine + phosphate in the cytosol. L-O-Phosphoserine phosphohydrolase, encoded by S_promiscuus_M_contig30_9675_1.
- H2O + a purine ribonucleoside => D-ribofuranose + a purine base in the cytosol. purine nucleosidase, encoded by (S_promiscuus_M_contig4_12260_1) or (S_promiscuus_M_contig5_14620_1 and S_promiscuus_M_contig5_14621_1) or (S_promiscuus_M_contig26_7648_1).
- aldehydo-D-ribose <=> D-ribofuranose in the cytosol. RXN-14882, no gene assigned.
- NADH + H+ + an organic hydroperoxide => an alcohol + NAD+ + H2O in the cytosol. R4-RXN, encoded by (S_promiscuus_M_contig19_4580_1) or (S_promiscuus_M_contig35_10997_1 and S_promiscuus_M_contig35_10998_1) or (S_promiscuus_M_contig49_14179_1) or (S_promiscuus_M_contig22_6473_1) or (S_promiscuus_M_contig3_8791_1) or (S_promiscuus_M_contig22_6355_1) or (S_promiscuus_M_contig10_1146_1) or (S_promiscuus_M_contig27_7966_1) or (S_promiscuus_M_contig42_13177_1) or (S_promiscuus_M_contig22_6355_1 and S_promiscuus_M_contig22_6473_1).
- all-trans-retinol + NAD+ <=> all-trans-retinal + H+ + NADH in the cytosol. all-trans-retinol dehydrogenase (NAD), encoded by S_promiscuus_M_contig4_12593_1.
- an [RNA]-3'-hydroxyl + a 5'-phospho-ribonucleoside-[RNA] + ATP => a ribonucleic acid + AMP + diphosphate in the cytosol. RNA ligase, encoded by S_promiscuus_M_contig36_11106_1.
- a ribonucleic acid + H2O => an [RNA]-3'-ribonucleoside-3'-phosphate + a 5'-hydroxy-ribonucleotide-3'-[RNA] + H+ in the cytosol. Escherichia coli ribonuclease I', encoded by (S_promiscuus_M_contig6_16400_1) or (S_promiscuus_M_contig27_7863_1).
- an [RNA]-3'-ribonucleoside-3'-phosphate + ATP => an [RNA]-3'-ribonucleoside-2',3'-cyclophosphate + diphosphate + AMP in the cytosol. RNA cyclase, encoded by (S_promiscuus_M_contig10_1294_1 and S_promiscuus_M_contig14_3095_1) or (S_promiscuus_M_contig15_3164_1).
- an [RNA]-3'-ribonucleoside-2',3'-cyclophosphate + H2O => an [RNA]-3'-ribonucleoside-3'-phosphate + H+ in the cytosol. RXN-17911, no gene assigned.
- ATP + a ribonucleic acid => diphosphate + a ribonucleic acid in the cytosol. ATP:polynucleotide adenylyltransferase, encoded by (S_promiscuus_M_contig48_14111_1) or (S_promiscuus_M_contig5_14871_1) or (S_promiscuus_M_contig52_15274_1) or (S_promiscuus_M_contig4_12315_1) or (S_promiscuus_M_contig44_13504_1) or (S_promiscuus_M_contig62_16742_1) or (S_promiscuus_M_contig48_14097_1 and S_promiscuus_M_contig48_14096_1 and S_promiscuus_M_contig21_6094_1 and S_promiscuus_M_contig7_17321_1) or (S_promiscuus_M_contig20_5927_1) or (S_promiscuus_M_contig52_15276_1) or (S_promiscuus_M_contig8_18408_1) or (S_promiscuus_M_contig2_5113_1) or (S_promiscuus_M_contig23_6827_1) or (S_promiscuus_M_contig6_16529_1) or (S_promiscuus_M_contig52_15273_1) or (S_promiscuus_M_contig52_15275_1) or (S_promiscuus_M_contig20_5927_1 and S_promiscuus_M_contig6_16529_1) or (S_promiscuus_M_contig28_8344_1) or (S_promiscuus_M_contig21_6078_1) or (S_promiscuus_M_contig51_15153_1) or (S_promiscuus_M_contig58_15836_1) or (S_promiscuus_M_contig20_5797_1) or (S_promiscuus_M_contig8_17869_1) or (S_promiscuus_M_contig23_6614_1) or (S_promiscuus_M_contig23_6608_1) or (S_promiscuus_M_contig71_17616_1) or (S_promiscuus_M_contig21_6080_1) or (S_promiscuus_M_contig57_15727_1) or (S_promiscuus_M_contig10_1032_1) or (S_promiscuus_M_contig54_15478_1) or (S_promiscuus_M_contig74_17687_1) or (S_promiscuus_M_contig7_17239_1) or (S_promiscuus_M_contig21_6079_1) or (S_promiscuus_M_contig22_6316_1) or (S_promiscuus_M_contig23_6592_1) or (S_promiscuus_M_contig21_6077_1) or (S_promiscuus_M_contig8_18064_1).
- a ribonucleic acid + a nucleoside triphosphate <=> a ribonucleic acid + diphosphate in the cytosol. RNA-directed 5'-3' RNA polymerase, encoded by (S_promiscuus_M_contig10_1192_1) or (S_promiscuus_M_contig1_517_1) or (S_promiscuus_M_contig1_396_1).
- a ribonucleic acid + UTP <=> a ribonucleic acid + diphosphate in the cytosol. UTP:RNA uridylyltransferase, encoded by (S_promiscuus_M_contig4_11981_1) or (S_promiscuus_M_contig4_12240_1) or (S_promiscuus_M_contig8_18224_1) or (S_promiscuus_M_contig2_4803_1) or (S_promiscuus_M_contig37_11335_1) or (S_promiscuus_M_contig4_12239_1).
- norspermine + dioxygen + H2O => norspermidine + 3-aminopropanal + hydrogen peroxide in the cytosol. RXN-10464, encoded by (S_promiscuus_M_contig6_16277_1) or (S_promiscuus_M_contig60_16665_1).
- N1-acetylspermine + dioxygen + H2O => N-(3-acetamidopropyl)-4-aminobutanal + propane-1,3-diamine + hydrogen peroxide in the cytosol. RXN-10465, encoded by S_promiscuus_M_contig6_16277_1.
- geranylgeranyl diphosphate + 3 NADPH + 3 H+ => phytyl diphosphate + 3 NADP+ in the cytosol. rxn01487, encoded by S_promiscuus_M_contig27_8004_1.
- a (6-4) photoproduct (in DNA) + hν => two adjacent pyrimidine nucleosides in DNA in the cytosol. (6-4) PHR, encoded by S_promiscuus_M_contig33_10475_1.
- 7,8-dihydromonapterin => glycolaldehyde + 6-(hydroxymethyl)-7,8-dihydropterin in the cytosol. RXN-10857, encoded by S_promiscuus_M_contig5_14987_1.
- sinapate + CoA + ATP => sinapoyl-CoA + AMP + diphosphate in the cytosol. Sinapate:CoA ligase (AMP-forming), encoded by S_promiscuus_M_contig26_7809_1.
- sinapoyl-CoA + 16-hydroxypalmitate <=> CoA + 16-sinapoyloxypalmitate in the cytosol. RXN-13728, encoded by S_promiscuus_M_contig44_13466_1.
- D-myo-inositol (1,3,4)-trisphosphate + H2O => phosphate + D-myo-inositol (3,4)-bisphosphate in the cytosol. D-myo-Inositol 1,3,4-trisphosphate 1-phosphohydrolase, encoded by (S_promiscuus_M_contig11_1651_1) or (S_promiscuus_M_contig9_19073_1) or (S_promiscuus_M_contig4_12084_1).
- D-myo-inositol (4,5)-bisphosphate + ATP => H+ + D-myo-inositol (1,4,5)-trisphosphate + ADP in the cytosol. RXN-10948, encoded by S_promiscuus_M_contig23_6704_1.
- 2 ATP + D-myo-inositol (1,4,5)-trisphosphate => D-myo-inositol 1,3,4,5,6-pentakisphosphate + 2 ADP + 2 H+ in the cytosol. ATP:1D-myo-inositol-1,4,5-trisphosphate 3,6-phosphotransferase, encoded by S_promiscuus_M_contig23_6704_1.
- a diphospho-1D-myo-inositol tetrakisphosphate + H2O <=> D-myo-inositol 1,3,4,5,6-pentakisphosphate + phosphate + H+ in the cytosol. RXN-10963, encoded by (S_promiscuus_M_contig21_6155_1 and S_promiscuus_M_contig21_6156_1) or (S_promiscuus_M_contig21_6155_1) or (S_promiscuus_M_contig21_6156_1).
- 1D-myo-inositol 1,5-bis(diphosphate) 2,3,4,6-tetrakisphosphate + H2O <=> H+ + 1D-myoinositol 5-diphosphate 1,2,3,4,6-pentakisphosphate + phosphate in the cytosol. RXN-10965, encoded by (S_promiscuus_M_contig21_6155_1 and S_promiscuus_M_contig21_6156_1) or (S_promiscuus_M_contig21_6155_1) or (S_promiscuus_M_contig21_6156_1).
- H2O + 1D-myoinositol 5-diphosphate 1,2,3,4,6-pentakisphosphate => phytate + phosphate + H+ in the cytosol. 5-Diphosphoinositol pentakisphosphate diphosphohydrolase, encoded by (S_promiscuus_M_contig21_6155_1 and S_promiscuus_M_contig21_6156_1) or (S_promiscuus_M_contig21_6156_1) or (S_promiscuus_M_contig21_6155_1).
- 1D-myo-inositol 1-diphosphate 2,3,4,5,6-pentakisphosphate + H2O <=> phytate + phosphate + H+ in the cytosol. RXN-10977, encoded by (S_promiscuus_M_contig21_6155_1 and S_promiscuus_M_contig21_6156_1) or (S_promiscuus_M_contig21_6155_1) or (S_promiscuus_M_contig21_6156_1).
- 1D-myo-inositol 3-diphosphate 1,2,4,5,6-pentakisphosphate + H2O <=> phytate + phosphate + 2 H+ in the cytosol. RXN-10978, encoded by (S_promiscuus_M_contig21_6155_1 and S_promiscuus_M_contig21_6156_1) or (S_promiscuus_M_contig21_6155_1) or (S_promiscuus_M_contig21_6156_1).
- 1D-myo-inositol (1,2,3,4,6)-pentakisphosphate + ATP <=> H+ + phytate + ADP in the cytosol. RXN-7186, encoded by S_promiscuus_M_contig23_6704_1.
- 1D-myo-inositol 1,5-bis(diphosphate) 2,3,4,6-tetrakisphosphate + H2O <=> H+ + 1D-myo-inositol 1-diphosphate 2,3,4,5,6-pentakisphosphate + phosphate in the cytosol. RXN-10975, encoded by (S_promiscuus_M_contig21_6155_1 and S_promiscuus_M_contig21_6156_1) or (S_promiscuus_M_contig21_6155_1) or (S_promiscuus_M_contig21_6156_1).
- 3,5-bisdiphosphoinositol-1D-myo-inositol 2,3,4,6-tetrakisphosphate + H2O <=> phosphate + 1D-myo-inositol 3-diphosphate 1,2,4,5,6-pentakisphosphate in the cytosol. RXN-10976, encoded by (S_promiscuus_M_contig21_6155_1 and S_promiscuus_M_contig21_6156_1) or (S_promiscuus_M_contig21_6155_1) or (S_promiscuus_M_contig21_6156_1).
- a DNA containing a mismatch + H2O => an apyrimidinic site in DNA + thymine in the cytosol. G/T glycosylase, encoded by S_promiscuus_M_contig2_5179_1.
- 5,6-dihydrothymine + NAD+ <=> thymine + NADH + H+ in the cytosol. dihydropyrimidine dehydrogenase (NAD+), encoded by S_promiscuus_M_contig26_7498_1.
- wound RNA + ATP + H2O => an unwound RNA + ADP + phosphate + H+ in the cytosol. ATP phosphohydrolase (protein-secreting), encoded by (S_promiscuus_M_contig5_14777_1 and S_promiscuus_M_contig5_14776_1) or (S_promiscuus_M_contig36_11305_1) or (S_promiscuus_M_contig3_8784_1) or (S_promiscuus_M_contig35_10808_1) or (S_promiscuus_M_contig28_8150_1) or (S_promiscuus_M_contig51_15127_1) or (S_promiscuus_M_contig4_12218_1) or (S_promiscuus_M_contig4_12474_1) or (S_promiscuus_M_contig11_1497_1) or (S_promiscuus_M_contig1_183_1) or (S_promiscuus_M_contig30_9796_1) or (S_promiscuus_M_contig25_7317_1) or (S_promiscuus_M_contig20_5790_1) or (S_promiscuus_M_contig13_2399_1) or (S_promiscuus_M_contig10_773_1) or (S_promiscuus_M_contig44_13467_1) or (S_promiscuus_M_contig3_9100_1) or (S_promiscuus_M_contig5_14332_1) or (S_promiscuus_M_contig16_3667_1) or (S_promiscuus_M_contig7_17446_1) or (S_promiscuus_M_contig2_4752_1) or (S_promiscuus_M_contig22_6375_1 and S_promiscuus_M_contig14_2675_1) or (S_promiscuus_M_contig14_2747_1) or (S_promiscuus_M_contig16_3668_1) or (S_promiscuus_M_contig35_10834_1) or (S_promiscuus_M_contig37_11325_1) or (S_promiscuus_M_contig33_10471_1) or (S_promiscuus_M_contig24_7197_1) or (S_promiscuus_M_contig3_8887_1) or (S_promiscuus_M_contig19_4360_1) or (S_promiscuus_M_contig1_353_1) or (S_promiscuus_M_contig4_12314_1) or (S_promiscuus_M_contig39_11817_1) or (S_promiscuus_M_contig16_3641_1) or (S_promiscuus_M_contig2_4812_1) or (S_promiscuus_M_contig18_4310_1) or (S_promiscuus_M_contig9_18891_1) or (S_promiscuus_M_contig10_1065_1) or (S_promiscuus_M_contig42_13142_1) or (S_promiscuus_M_contig3_8994_1) or (S_promiscuus_M_contig19_4693_1) or (S_promiscuus_M_contig51_15144_1) or (S_promiscuus_M_contig3_8742_1) or (S_promiscuus_M_contig27_8022_1) or (S_promiscuus_M_contig60_16656_1) or (S_promiscuus_M_contig3_9497_1) or (S_promiscuus_M_contig7_17475_1) or (S_promiscuus_M_contig5_14778_1).
- S-adenosyl 3-(methylsulfanyl)propylamine + spermidine => S-methyl-5'-thioadenosine + thermospermine + H+ in the cytosol. ACL5, encoded by S_promiscuus_M_contig6_15981_1.
- H2O + cocaine => H+ + ecgonine methyl ester + benzoate in the cytosol. carboxylesterase, encoded by (S_promiscuus_M_contig5_14292_1) or (S_promiscuus_M_contig39_11924_1).
- 2 a ferrihemoglobin + NADH => 2 a ferrohemoglobin + NAD+ + H+ in the cytosol. cytochrome-b5 reductase activity, acting on NAD(P)H, encoded by (S_promiscuus_M_contig15_3336_1) or (S_promiscuus_M_contig9_19064_1) or (S_promiscuus_M_contig13_2313_1) or (S_promiscuus_M_contig13_2314_1) or (S_promiscuus_M_contig37_11456_1) or (S_promiscuus_M_contig38_11587_1) or (S_promiscuus_M_contig26_7618_1) or (S_promiscuus_M_contig13_2313_1 and S_promiscuus_M_contig13_2314_1).
- hydantoin + H2O <=> N-carbamoylglycine + H+ in the cytosol. RXN-11217, encoded by S_promiscuus_M_contig25_7444_1.
- 5-hydroxyferulate + CoA + ATP => AMP + diphosphate + 5-hydroxy-feruloyl-CoA in the cytosol. 4-coumarate:CoA ligase (AMP-forming), encoded by S_promiscuus_M_contig26_7809_1.
- feruloyl-CoA + 4-coumaroylacetyl-CoA + H2O => demethoxycurcumin + 2 CoA + CO2 in the cytosol. feruloyl-CoA:p-Coumaroyl-diketide-CoA C-feruloyltransferase(thioester-hydrolysing and decarboxylating), encoded by (S_promiscuus_M_contig43_13316_1 and S_promiscuus_M_contig26_7604_1) or (S_promiscuus_M_contig24_7053_1) or (S_promiscuus_M_contig8_18061_1) or (S_promiscuus_M_contig43_13316_1 and S_promiscuus_M_contig26_7604_1 and S_promiscuus_M_contig24_7053_1 and S_promiscuus_M_contig8_18061_1).
- feruloyl-CoA + feruloylacetyl-CoA + H2O => curcumin + 2 CoA + CO2 in the cytosol. feruloyl-CoA:feruloyl-diketide-CoA C-feruloyltransferase(thioester-hydrolysing and decarboxylating), encoded by (S_promiscuus_M_contig43_13316_1 and S_promiscuus_M_contig26_7604_1) or (S_promiscuus_M_contig24_7053_1) or (S_promiscuus_M_contig8_18061_1) or (S_promiscuus_M_contig43_13316_1 and S_promiscuus_M_contig26_7604_1 and S_promiscuus_M_contig24_7053_1 and S_promiscuus_M_contig8_18061_1).
- an isoprenoid diphosphate + 4-Hydroxybenzoate => a 4-hydroxy-3-polyprenylbenzoate + diphosphate in the cytosol. 4-hydroxybenzoate nonaprenyltransferase, encoded by (S_promiscuus_M_contig4_12024_1) or (S_promiscuus_M_contig4_12025_1) or (S_promiscuus_M_contig19_4616_1).
- geranylgeranyl diphosphate + 2 3-methylbut-3-en-1-yl diphosphate => all-trans-hexaprenyl diphosphate + 2 diphosphate in the cytosol. (all-E) hexaprenyl diphosphate synthase, encoded by S_promiscuus_M_contig30_9818_1.
- geranylgeranyl diphosphate + 7 3-methylbut-3-en-1-yl diphosphate => tri-trans,hepta-cis-undecaprenyl diphosphate + 7 diphosphate in the cytosol. geranylgeranyl-diphosphate:isopentenyl-diphosphate cistransferase (adding 7 isopentenyl units), encoded by S_promiscuus_M_contig18_4175_1.
- UDP-β-L-arabinofuranose <=> UDP-β-L-arabinopyranose in the cytosol. Os03g0599800 protein, encoded by (S_promiscuus_M_contig26_7654_1) or (S_promiscuus_M_contig19_4368_1).
- heparan sulfate containing a glucuronate--N,3-O-disulfo-D-glucosamine disaccharide + H2O => short heparan sulfate fragments in the cytosol. C1A heparanase, encoded by (S_promiscuus_M_contig34_10759_1) or (S_promiscuus_M_contig19_4616_1) or (S_promiscuus_M_contig14_2888_1) or (S_promiscuus_M_contig62_16751_1) or (S_promiscuus_M_contig14_2911_1) or (S_promiscuus_M_contig14_2888_1 and S_promiscuus_M_contig14_2911_1).
- heparan sulfate containing a glucuronate--N,6-O-disulfo-D-glucosamine disaccharide + H2O <=> short heparan sulfate fragments in the cytosol. RXN-11554, encoded by (S_promiscuus_M_contig34_10759_1) or (S_promiscuus_M_contig19_4616_1) or (S_promiscuus_M_contig14_2888_1) or (S_promiscuus_M_contig62_16751_1) or (S_promiscuus_M_contig14_2911_1) or (S_promiscuus_M_contig14_2888_1 and S_promiscuus_M_contig14_2911_1).
- S-adenosyl-L-methionine + a guanine1207 in 16S rRNA => S-adenosyl-L-homocysteine + an N2-methylguanine1207 in 16S rRNA + H+ in the cytosol. 16S rRNA (guanine1207-N2)-methyltransferase, encoded by S_promiscuus_M_contig6_15984_1.